Organism: Selaginella moellendorffii
Source: MapMan bin assignment (PLAZA 5.0)

Genes assigned to this bin (1):
- SMO203G0188

MapMan bin: DNA damage response > DNA damage sensing and signalling > DNA damage checkpoint activation > ATR-ATRIP DNA damage sensor complex > kinase component ATR
Identifier: 14.1.3.1.1
Parent bin: DNA damage response > DNA damage sensing and signalling > DNA damage checkpoint activation > ATR-ATRIP DNA damage sensor complex
